Secondary metabolism > terpenoids > carotenoid biosynthesis > carotenes
Cucumis sativus, MapMan bin assignment (MapMan store resource 536)

Identifier: 9.1.6.1
Parent bin: Secondary metabolism > terpenoids > carotenoid biosynthesis
Child terms with annotated genes: Secondary metabolism > terpenoids > carotenoid biosynthesis > carotenes > phytoene synthase (PSY) (3); Secondary metabolism > terpenoids > carotenoid biosynthesis > carotenes > phytoene desaturase (PDS) (1); Secondary metabolism > terpenoids > carotenoid biosynthesis > carotenes > zeta-carotene isomerase (Z-ISO) (1); Secondary metabolism > terpenoids > carotenoid biosynthesis > carotenes > zeta-carotene desaturase (ZDS) (1); Secondary metabolism > terpenoids > carotenoid biosynthesis > carotenes > lycopene epsilon cyclase (LCY-e) (1); Secondary metabolism > terpenoids > carotenoid biosynthesis > carotenes > lycopene beta cyclase (LCY-b) (1); Secondary metabolism > terpenoids > carotenoid biosynthesis > carotenes > carotenoid isomerase (CrtISO) (1)

Secondary metabolism > terpenoids > carotenoid biosynthesis > carotenes > phytoene synthase (PSY) (3):
- csav3_4g007560
- csav3_4g023380
- csav3_5g020340

Secondary metabolism > terpenoids > carotenoid biosynthesis > carotenes > phytoene desaturase (PDS) (1):
- csav3_4g002690

Secondary metabolism > terpenoids > carotenoid biosynthesis > carotenes > zeta-carotene isomerase (Z-ISO) (1):
csav3_4g003370

Secondary metabolism > terpenoids > carotenoid biosynthesis > carotenes > zeta-carotene desaturase (ZDS) (1):
csav3_1g045650

Secondary metabolism > terpenoids > carotenoid biosynthesis > carotenes > lycopene epsilon cyclase (LCY-e) (1):
csav3_2g001370

Secondary metabolism > terpenoids > carotenoid biosynthesis > carotenes > lycopene beta cyclase (LCY-b) (1):
csav3_4g022080

Secondary metabolism > terpenoids > carotenoid biosynthesis > carotenes > carotenoid isomerase (CrtISO) (1):
csav3_3g038300
